Organism: Arabidopsis thaliana
Source: MapMan bin assignment (MapMan store resource 532)

Genes assigned to this bin (4):
NDB1, NDB2, NDB3, NDB4

MapMan bin: Cellular respiration > oxidative phosphorylation > alternative NAD(P)H dehydrogenase activities > type-II NAD(P)H dehydrogenase activities > NAD(P)H dehydrogenase (NDB)
Identifier: 2.4.2.1.2
Parent bin: Cellular respiration > oxidative phosphorylation > alternative NAD(P)H dehydrogenase activities > type-II NAD(P)H dehydrogenase activities
